A KEGG organism pathway
Organism: Protaetiibacter intestinalis (Prokaryotes > Bacteria > Actinomycetota > Protaetiibacter)
The steps and any description are KEGG's general ones. This genome's genes are matched to them by orthology.

[Genes]
- secD (D7I47_13240): protein translocase subunit SecD [K03072]
- secF (D7I47_13235): protein translocase subunit SecF [K03074]
- secE (D7I47_07760): preprotein translocase subunit SecE [K03073]
- secG (D7I47_12875): preprotein translocase subunit SecG [K03075]
- secY (D7I47_04235): preprotein translocase subunit SecY [K03076]
- yajC (D7I47_13245): preprotein translocase subunit YajC [K03210]
- yidC (D7I47_01590): membrane protein insertase YidC [K03217]
- yidC (D7I47_05850): membrane protein insertase YidC [K03217]
- secA (D7I47_02120): preprotein translocase subunit SecA [K03070; EC 7.4.2.8]
- ftsY (D7I47_10095): signal recognition particle-docking protein FtsY [K03110]
- D7I47_10125: signal recognition particle protein [K03106; EC 3.6.5.4]
- tatA (D7I47_05045): twin-arginine translocase TatA/TatE family subunit [K03116]
- tatA (D7I47_12595): twin-arginine translocase TatA/TatE family subunit [K03116]
- D7I47_05035: hypothetical protein [K03117]
- D7I47_09710: Sec-independent protein translocase TatB [K03117]
- tatC (D7I47_05040): twin-arginine translocase subunit TatC [K03118]
- tatC (D7I47_12590): twin-arginine translocase subunit TatC [K03118]

The pathway described above: Bacterial secretion system - Protaetiibacter intestinalis
KEGG pathway lyd03070
Class: Environmental Information Processing > Membrane transport
